Pathway: Arginine and proline metabolism - Cebidichthys violaceus (monkeyface prickleback)
KEGG pathway cve00330
Organism: Cebidichthys violaceus (monkeyface prickleback) (Eukaryotes > Animals > Fishes > other Teleostei)
Projected from a reference pathway through KEGG orthologs, so not all of it need apply to this organism.
Class: Metabolism > Amino acid metabolism

[Creatine pathway (module M00047, complete in this genome)]
1) L-Arginine <=> Guanidinoacetate. L-Arginine + Glycine <=> L-Ornithine + Guanidinoacetate (R00565, EC 2.1.4.1). Catalysed by glycine amidinotransferase: gatm (137887846).
2) Guanidinoacetate => Creatine. S-Adenosyl-L-methionine + Guanidinoacetate <=> S-Adenosyl-L-homocysteine + Creatine (R01883, EC 2.1.1.2). Catalysed by guanidinoacetate N-methyltransferase: gamt (137890693).
3) Creatine => Phosphocreatine. ATP + Creatine <=> ADP + Phosphocreatine (R01881, EC 2.7.3.2). Catalysed by creatine kinase: 137866948, ckmt2a (137869178), ckbb (137871379), ckba (137877583), 137880976; creatine kinase M-type: ckmb (137874316), ckma (137880227), zgc:172076 (137885232).
4) Phosphocreatine => Creatinine. Phosphocreatine <=> Creatinine + Orthophosphate (R07420). Non-enzymatic.

[Proline biosynthesis, glutamate => proline (module M00015, complete in this genome)]
1) L-Glutamate => L-Glutamyl 5-phosphate. ATP + L-Glutamate <=> ADP + L-Glutamyl 5-phosphate (R00239, EC 2.7.2.11). Catalysed by delta-1-pyrroline-5-carboxylate synthetase: 137884182, aldh18a1 (137886762).
2) L-Glutamyl 5-phosphate => L-Glutamate 5-semialdehyde. L-Glutamate 5-semialdehyde + Orthophosphate + NADP+ <=> L-Glutamyl 5-phosphate + NADPH + H+ (R03313, EC 1.2.1.41). Catalysed by delta-1-pyrroline-5-carboxylate synthetase: 137884182, aldh18a1.
3) L-Glutamate 5-semialdehyde <=> (S)-1-Pyrroline-5-carboxylate. L-Glutamate 5-semialdehyde <=> (S)-1-Pyrroline-5-carboxylate + H2O (R03314). Non-enzymatic.
4) (S)-1-Pyrroline-5-carboxylate <=> L-Proline. L-Proline + NADP+ <=> (S)-1-Pyrroline-5-carboxylate + NADPH + H+ (R01251, EC 1.5.1.2). Catalysed by pyrroline-5-carboxylate reductase: pycr1a (137878241), pycr3 (137883496), pycr1b (137886556).

[Polyamine biosynthesis, arginine => ornithine => putrescine (module M00134, complete in this genome)]
1) L-Arginine => L-Ornithine. L-Arginine + H2O <=> L-Ornithine + Urea (R00551, EC 3.5.3.1). Catalysed by arginase: arg2 (137880265), 137886639, 137886732.
2) L-Ornithine => Putrescine. L-Ornithine <=> Putrescine + CO2 (R00670, EC 4.1.1.17). Catalysed by ornithine decarboxylase: odc1 (137877835), 137888138, 137888149, 137888152, 137888157, 137888160, 137888163, 137888194, 137888222.

[GABA biosynthesis, eukaryotes, putrescine => GABA (module M00135, complete in this genome)]
1) Putrescine => N-Acetylputrescine. Reaction R01156. No gene is listed for this step.
2) N-Acetylputrescine => N4-Acetylaminobutanal. N-Acetylputrescine + H2O + Oxygen <=> N4-Acetylaminobutanal + Ammonia + Hydrogen peroxide (R04025, EC 1.4.3.4). Catalysed by monoamine oxidase: maoa (137866445), si:ch211-127i16.2 (137868909).
3) N4-Acetylaminobutanal => 4-Acetamidobutanoate. N4-Acetylaminobutanal + NAD+ + H2O <=> 4-Acetamidobutanoate + NADH + H+ (R05050, EC 1.2.1.3). Catalysed by aldehyde dehydrogenase (NAD+): aldh3a2b (137876501), 137876653, 137876670, 137890466, aldh16a1 (137892113); aldehyde dehydrogenase family 9 member A1: aldh9a1b (137866026), aldh9a1a.1 (137870548); aldehyde dehydrogenase family 7 member A1: aldh7a1 (137870298).
4) 4-Acetamidobutanoate => 4-Aminobutanoate. Reaction R01987. No gene is listed for this step.

[Proline degradation, proline => glutamate (module M00970, complete in this genome)]
1) L-Proline => (S)-1-Pyrroline-5-carboxylate. L-Proline + Quinone <=> (S)-1-Pyrroline-5-carboxylate + Hydroquinone (R01253, EC 1.5.5.2). Catalysed by proline dehydrogenase: prodha (137869059).
2) (S)-1-Pyrroline-5-carboxylate <=> L-Glutamate 5-semialdehyde. L-Glutamate 5-semialdehyde <=> (S)-1-Pyrroline-5-carboxylate + H2O (R03314). Non-enzymatic.
3) L-Glutamate 5-semialdehyde => L-Glutamate. L-Glutamate 5-semialdehyde + NADP+ + H2O <=> L-Glutamate + NADPH + H+ (R13148, EC 1.2.1.88). Catalysed by 1-pyrroline-5-carboxylate dehydrogenase: aldh4a1 (137880602).

[Polyamine biosynthesis, arginine => agmatine => putrescine => spermidine (module M00133, partly present)]
1) L-Arginine => Agmatine. Reaction R00566. No gene is listed for this step.
2) Agmatine => Putrescine. Reaction R01157. No gene is listed for this step.
3) New starting compound: S-Adenosyl-L-methionine => S-Adenosylmethioninamine. S-Adenosyl-L-methionine + H+ <=> S-Adenosylmethioninamine + CO2 (R00178, EC 4.1.1.50). Catalysed by S-adenosylmethionine decarboxylase: amd1 (137871032).
4) S-Adenosylmethioninamine + Putrescine => Spermidine. S-Adenosylmethioninamine + Putrescine <=> 5'-Methylthioadenosine + Spermidine (R01920, EC 2.5.1.16). Catalysed by spermidine synthase: srm (137889777).

[Further reactions]
- (S)-1-Pyrroline-5-carboxylate <=> L-Proline. L-Proline + NAD+ <=> (S)-1-Pyrroline-5-carboxylate + NADH + H+ (R01248, EC 1.5.1.2). Catalysed by pyrroline-5-carboxylate reductase: pycr1a, pycr3, pycr1b.
- L-Arginine => N(omega)-Hydroxyarginine. L-Arginine + Oxygen + NADPH + H+ <=> N(omega)-Hydroxyarginine + NADP+ + H2O (R00558, EC 1.14.13.39). Catalysed by nitric-oxide synthase, brain: nos1 (137879820).
- N(omega)-Hydroxyarginine => Nitric oxide. NADPH + 2 N(omega)-Hydroxyarginine + 2 Oxygen + H+ <=> NADP+ + 2 Nitric oxide + 2 L-Citrulline + 2 H2O (R00111, EC 1.14.13.39). Catalysed by nitric-oxide synthase, brain: nos1.
- 4-Guanidinobutanoate <=> 4-Aminobutanoate. 4-Guanidinobutanoate + H2O <=> 4-Aminobutanoate + Urea (R01990, EC 3.5.3.7). Catalysed by taurocyamine/4-guanidinobutanoate/3-guanidinopropanoate hydrolase: agmat (137889083).
- 4-Aminobutanoate => 4-Guanidinobutanoate. L-Arginine + 4-Aminobutanoate <=> L-Ornithine + 4-Guanidinobutanoate (R01989, EC 2.1.4.1). Catalysed by glycine amidinotransferase: gatm.
- 4-Aminobutanoate => Homocarnosine. Homocarnosine + H2O <=> 4-Aminobutanoate + L-Histidine (R01992, EC 3.4.13.18). Catalysed by cytosolic nonspecific dipeptidase: cndp2 (137872717).
- Putrescine => 4-Aminobutyraldehyde. Putrescine + Oxygen + H2O <=> 4-Aminobutyraldehyde + Ammonia + Hydrogen peroxide (R01151, EC 1.4.3.22). Catalysed by diamine oxidase: aoc1 (137871686).
- 4-Aminobutyraldehyde => 4-Aminobutanoate. 4-Aminobutyraldehyde + NADP+ + H2O <=> 4-Aminobutanoate + NADPH + H+ (R01986, EC 1.2.1.3). Catalysed by aldehyde dehydrogenase (NAD+): aldh3a2b, 137876653, 137876670, 137890466, aldh16a1; aldehyde dehydrogenase family 9 member A1: aldh9a1b, aldh9a1a.1; aldehyde dehydrogenase family 7 member A1: aldh7a1.
- 4-Aminobutyraldehyde => 4-Aminobutanoate. 4-Aminobutyraldehyde + NAD+ + H2O <=> 4-Aminobutanoate + NADH + H+ (R02549, EC 1.2.1.3). Catalysed by aldehyde dehydrogenase (NAD+): aldh3a2b, 137876653, 137876670, 137890466, aldh16a1; aldehyde dehydrogenase family 9 member A1: aldh9a1b, aldh9a1a.1; aldehyde dehydrogenase family 7 member A1: aldh7a1.
- Putrescine => N-Acetylputrescine. Acetyl-CoA + Putrescine <=> CoA + N-Acetylputrescine (R01154, EC 2.3.1.57). Catalysed by diamine N-acetyltransferase: 137872064, sat2b (137876541).
- S-Adenosylmethioninamine + Spermidine => Spermine. S-Adenosylmethioninamine + Spermidine <=> 5'-Methylthioadenosine + Spermine (R02869, EC 2.5.1.22). Catalysed by spermine synthase: sms (137876334).
- Spermine => Spermidine. Spermine + Oxygen + H2O <=> Spermidine + 3-Aminopropanal + Hydrogen peroxide (R09076, EC 1.5.3.16). Catalysed by spermine oxidase: smox (137884819).
- L-Glutamate 5-semialdehyde => L-Glutamate. L-Glutamate 5-semialdehyde + NAD+ + H2O <=> L-Glutamate + NADH + H+ (R00245, EC 1.2.1.88). Catalysed by 1-pyrroline-5-carboxylate dehydrogenase: aldh4a1.
- (S)-1-Pyrroline-5-carboxylate => L-Glutamate. (S)-1-Pyrroline-5-carboxylate + NAD+ + 2 H2O <=> L-Glutamate + NADH + H+ (R00707, EC 1.2.1.88). Catalysed by 1-pyrroline-5-carboxylate dehydrogenase: aldh4a1.
- L-Proline => Hydroxyproline. L-Proline + 2-Oxoglutarate + Oxygen <=> Hydroxyproline + Succinate + CO2 (R01252, EC 1.14.11.2). Catalysed by prolyl 4-hydroxylase: p4ha1b (137879319), p4ha3 (137885346), 137886648, 137886649, 137890762.
- L-1-Pyrroline-3-hydroxy-5-carboxylate => Hydroxyproline. Hydroxyproline + NAD+ <=> L-1-Pyrroline-3-hydroxy-5-carboxylate + NADH + H+ (R03291, EC 1.5.1.2). Catalysed by pyrroline-5-carboxylate reductase: pycr1a, pycr3, pycr1b.
- L-1-Pyrroline-3-hydroxy-5-carboxylate => Hydroxyproline. Hydroxyproline + NADP+ <=> L-1-Pyrroline-3-hydroxy-5-carboxylate + NADPH + H+ (R03293, EC 1.5.1.2). Catalysed by pyrroline-5-carboxylate reductase: pycr1a, pycr3, pycr1b.
- L-4-Hydroxyglutamate semialdehyde => L-erythro-4-Hydroxyglutamate. L-erythro-4-Hydroxyglutamate + NADH + H+ <=> L-4-Hydroxyglutamate semialdehyde + NAD+ + H2O (R05051, EC 1.2.1.88). Catalysed by 1-pyrroline-5-carboxylate dehydrogenase: aldh4a1.
- L-erythro-4-Hydroxyglutamate => (4R)-4-Hydroxy-2-oxoglutarate. L-erythro-4-Hydroxyglutamate + 2-Oxoglutarate <=> (4R)-4-Hydroxy-2-oxoglutarate + L-Glutamate (R05052, EC 2.6.1.1). Catalysed by aspartate aminotransferase, cytoplasmic: got1l1 (137867348), 137874339, got1 (137880933); aspartate aminotransferase, mitochondrial: got2b (137887457).
- (4R)-4-Hydroxy-2-oxoglutarate => Glyoxylate + Pyruvate. (4R)-4-Hydroxy-2-oxoglutarate <=> Pyruvate + Glyoxylate (R00471, EC 4.1.3.16). Catalysed by 4-hydroxy-2-oxoglutarate aldolase: 137874341, 137884641.
- L-1-Pyrroline-3-hydroxy-5-carboxylate => L-erythro-4-Hydroxyglutamate. L-1-Pyrroline-3-hydroxy-5-carboxylate + NAD+ + 2 H2O <=> L-erythro-4-Hydroxyglutamate + NADH + H+ (R04444, EC 1.2.1.88). Catalysed by 1-pyrroline-5-carboxylate dehydrogenase: aldh4a1.
- L-1-Pyrroline-3-hydroxy-5-carboxylate => L-erythro-4-Hydroxyglutamate. L-1-Pyrroline-3-hydroxy-5-carboxylate + NADP+ + 2 H2O <=> L-erythro-4-Hydroxyglutamate + NADPH + H+ (R04445, EC 1.2.1.88). Catalysed by 1-pyrroline-5-carboxylate dehydrogenase: aldh4a1.
- D-Proline => 1-Pyrroline-2-carboxylate. D-Proline + Oxygen <=> 1-Pyrroline-2-carboxylate + Hydrogen peroxide (R02894, EC 1.4.3.3). Catalysed by D-amino-acid oxidase: 137867589.
- Peptide => L-Proline. Peptide + H2O <=> L-Proline + Peptide (R00135, EC 3.4.11.5). Catalysed by cytosol aminopeptidase: lap3 (137884909).
- trans-3-Hydroxy-L-proline => 1-Pyrroline-2-carboxylate. trans-3-Hydroxy-L-proline <=> 1-Pyrroline-2-carboxylate + H2O (R04374, EC 4.2.1.77). Catalysed by trans-L-3-hydroxyproline dehydratase: 137882344.

[Modules complete in this genome]
- Polyamine biosynthesis, arginine => ornithine => putrescine (M00134)
- GABA biosynthesis, eukaryotes, putrescine => GABA (M00135)
- Creatine pathway (M00047)
- Proline biosynthesis, glutamate => proline (M00015)
- Proline degradation, proline => glutamate (M00970)
